MapMan bin: Carbohydrate metabolism > starch metabolism > degradation > phosphorylation > glucan, water dikinase (GWD)
Species: Tripterygium wilfordii
Database: MapMan bin assignment (PLAZA 5.0)
Identifier: 3.2.3.1.1
Parent bin: Carbohydrate metabolism > starch metabolism > degradation > phosphorylation

Genes assigned to this bin (2):
- TWI75G1447
- TWI18G0188
